Organism: Chara braunii
Source: MapMan bin assignment (PLAZA 5.0)

Genes assigned to this bin (2):
- CBR_g38861
- CBR_g63079

MapMan bin: Cell cycle organisation > DNA replication > elongation > DNA polymerase delta complex > component POLD2
Identifier: 13.2.3.2.2
Parent bin: Cell cycle organisation > DNA replication > elongation > DNA polymerase delta complex
